A KEGG organism pathway
Organism: Miniopterus natalensis (Natal long-fingered bat) (Eukaryotes > Animals > Mammals > Chiroptera)
Projected from a reference pathway through KEGG orthologs, so not all of it need apply to this organism.

## Reaction sequence 1
1. Lactosylceramide => GM3. CMP-N-acetylneuraminate + Lactosylceramide <=> CMP + GM3 (R05937, EC 2.4.3.9). Catalysed by lactosylceramide alpha-2,3-sialyltransferase (sialyltransferase 9): ST3GAL5 (107528667).
2. GM3 => GD3. CMP-N-acetylneuraminate + GM3 <=> CMP + GD3 (R05940, EC 2.4.3.8). Catalysed by alpha-N-acetylneuraminate alpha-2,8-sialyltransferase (sialyltransferase 8A): ST8SIA1 (107525320).
3. GD3 => GT3. CMP-N-acetylneuraminate + GD3 <=> CMP + GT3 (R05947, EC 2.4.3.8). Catalysed by alpha-N-acetyl-neuraminate alpha-2,8-sialyltransferase (sialyltransferase 8E): ST8SIA5 (107546667); alpha-N-acetylneuraminate alpha-2,8-sialyltransferase (sialyltransferase 8A): ST8SIA1.

## Further reactions
- Lactosylceramide => GA2. UDP-N-acetyl-D-galactosamine + Lactosylceramide <=> UDP + GA2 (R05938, EC 2.4.1.92). Catalysed by (N-Acetylneuraminyl)-galactosylglucosylceramide N-acetylgalactosaminyltransferase: B4GALNT1 (107546159).
- GA2 => Asialo-GM1. UDP-D-galactose + GA2 <=> UDP + Asialo-GM1 (R05956, EC 2.4.1.62). Catalysed by ganglioside galactosyltransferase: B3GALT4 (107541603).
- Asialo-GM1 => GM1b. CMP-N-acetylneuraminate + Asialo-GM1 <=> CMP + GM1b (R05957, EC 2.4.3.2). Catalysed by beta-galactoside alpha-2,3-sialyltransferase (sialyltransferase 4A): ST3GAL1 (107539559); beta-galactoside alpha-2,3-sialyltransferase (sialyltransferase 4B): ST3GAL2 (107524516).
- GM1b => GD1c. CMP-N-acetylneuraminate + GM1b <=> CMP + GD1c (R05958). Catalysed by alpha-N-acetyl-neuraminate alpha-2,8-sialyltransferase (sialyltransferase 8E): ST8SIA5.
- GM1b => GD1a. CMP-N-acetylneuraminate + GM1b <=> CMP + GD1a (R05959, EC 2.4.3.7). Catalysed by N-acetylgalactosaminide alpha-2,6-sialyltransferase (sialyltransferase 7C): ST6GALNAC3 (107540092); N-acetylgalactosaminide alpha-2,6-sialyltransferase (sialyltransferase 7D): ST6GALNAC4 (107535596); N-acetylgalactosaminide alpha-2,6-sialyltransferase (sialyltransferase 7E): ST6GALNAC5 (107540108); N-acetylgalactosaminide alpha-2,6-sialyltransferase (sialyltransferase 7F): ST6GALNAC6 (107535518).
- GM3 => GM2. UDP-N-acetyl-D-galactosamine + GM3 <=> UDP + GM2 (R05939, EC 2.4.1.92). Catalysed by (N-Acetylneuraminyl)-galactosylglucosylceramide N-acetylgalactosaminyltransferase: B4GALNT1.
- GM2 => GM1. UDP-D-galactose + GM2 <=> UDP + GM1 (R05941, EC 2.4.1.62). Catalysed by ganglioside galactosyltransferase: B3GALT4.
- GM1 => GD1a. CMP-N-acetylneuraminate + GM1 <=> CMP + GD1a (R05942, EC 2.4.3.2). Catalysed by beta-galactoside alpha-2,3-sialyltransferase (sialyltransferase 4A): ST3GAL1; beta-galactoside alpha-2,3-sialyltransferase (sialyltransferase 4B): ST3GAL2.
- GD1a => GT1a. CMP-N-acetylneuraminate + GD1a <=> CMP + GT1a (R05943, EC 2.4.3.-). Catalysed by alpha-N-acetyl-neuraminate alpha-2,8-sialyltransferase (sialyltransferase 8E): ST8SIA5.
- GD1a => GT1aalpha. CMP-N-acetylneuraminate + GD1a <=> CMP + GT1aalpha (R05945). Catalysed by N-acetylgalactosaminide alpha-2,6-sialyltransferase (sialyltransferase 7F): ST6GALNAC6.
- GM1 => GM2. GM1 + H2O <=> GM2 + D-Galactose (R06010, EC 3.2.1.23). Catalysed by beta-galactosidase: GLB1 (107526391).
- GM2 => GM3. GM2 + H2O <=> GM3 + N-Acetyl-D-galactosamine (R06004, EC 3.2.1.52). Catalysed by hexosaminidase: HEXA (107528358), HEXB (107531222).
- GD3 => GD2. UDP-N-acetyl-D-galactosamine + GD3 <=> UDP + GD2 (R05946, EC 2.4.1.92). Catalysed by (N-Acetylneuraminyl)-galactosylglucosylceramide N-acetylgalactosaminyltransferase: B4GALNT1.
- GD2 => GD1b. UDP-D-galactose + GD2 <=> UDP + GD1b (R05948, EC 2.4.1.62). Catalysed by ganglioside galactosyltransferase: B3GALT4.
- GD1b => GT1b. CMP-N-acetylneuraminate + GD1b <=> CMP + GT1b (R05949, EC 2.4.3.2). Catalysed by beta-galactoside alpha-2,3-sialyltransferase (sialyltransferase 4A): ST3GAL1; beta-galactoside alpha-2,3-sialyltransferase (sialyltransferase 4B): ST3GAL2.
- GT1b => GQ1b. CMP-N-acetylneuraminate + GT1b <=> CMP + GQ1b (R05950, EC 2.4.99.-). Catalysed by alpha-N-acetyl-neuraminate alpha-2,8-sialyltransferase (sialyltransferase 8E): ST8SIA5.
- GT1b => GQ1balpha. CMP-N-acetylneuraminate + GT1b <=> CMP + GQ1balpha (R05951). Catalysed by N-acetylgalactosaminide alpha-2,6-sialyltransferase (sialyltransferase 7F): ST6GALNAC6.
- GT3 => GT2. UDP-N-acetyl-D-galactosamine + GT3 <=> UDP + GT2 (R05952, EC 2.4.1.92). Catalysed by (N-Acetylneuraminyl)-galactosylglucosylceramide N-acetylgalactosaminyltransferase: B4GALNT1.
- GT2 => GT1c. UDP-D-galactose + GT2 <=> UDP + GT1c (R05953, EC 2.4.1.62). Catalysed by ganglioside galactosyltransferase: B3GALT4.

## Other genes on the map
- SLC33A1 (107544688): MFS transporter, PAT family, solute carrier family 33 (acetyl-CoA transportor), member 1 [K03372; EC 2.3.1.-]

Name of this pathway: Glycosphingolipid biosynthesis - ganglio series - Miniopterus natalensis (Natal long-fingered bat)
KEGG pathway mna00604
Class: Metabolism > Glycan biosynthesis and metabolism

## Modules complete in this genome
- Glycosphingolipid biosynthesis, ganglio series, LacCer => GT3 (M00069)
